Pathway: Aminoacyl-tRNA biosynthesis - Lonchura striata (white-rumped munia)
KEGG pathway lsr00970
Organism: Lonchura striata (white-rumped munia) (Eukaryotes > Animals > Birds > Passeriformes)
Derived from the reference map by orthology, which does not show that the pathway is active here.
Class: Genetic Information Processing > Translation

## Reactions
* L-Tyrosine => L-Tyrosyl-tRNA(Tyr). ATP + L-Tyrosine + tRNA(Tyr) <=> AMP + Diphosphate + L-Tyrosyl-tRNA(Tyr) (R02918, EC 6.1.1.1). Catalysed by tyrosyl-tRNA synthetase: YARS1 (110475344), YARS2 (110480966).
* L-Alanine => L-Alanyl-tRNA. ATP + L-Alanine + tRNA(Ala) <=> AMP + Diphosphate + L-Alanyl-tRNA (R03038, EC 6.1.1.7). Catalysed by alanyl-tRNA synthetase: AARS1 (110476291), AARS2 (110481687).
* L-Arginine => L-Arginyl-tRNA(Arg). ATP + L-Arginine + tRNA(Arg) <=> AMP + Diphosphate + L-Arginyl-tRNA(Arg) (R03646, EC 6.1.1.19). Catalysed by arginyl-tRNA synthetase: RARS1 (110469666), RARS2 (110478870).
* L-Asparagine => L-Asparaginyl-tRNA(Asn). ATP + L-Asparagine + tRNA(Asn) <=> AMP + Diphosphate + L-Asparaginyl-tRNA(Asn) (R03648, EC 6.1.1.22). Catalysed by asparaginyl-tRNA synthetase: NARS2 (110472294), NARS1 (110478598).
* L-Asparaginyl-tRNA(Asn) => L-Aspartyl-tRNA(Asn). L-Asparaginyl-tRNA(Asn) + L-Glutamate + Orthophosphate + ADP <=> L-Aspartyl-tRNA(Asn) + L-Glutamine + ATP + H2O (R04212, EC 6.3.5.6). Catalysed by aspartyl-tRNA(Asn)/glutamyl-tRNA(Gln) amidotransferase subunit A: QRSL1 (110483720); aspartyl-tRNA(Asn)/glutamyl-tRNA(Gln) amidotransferase subunit B: GATB (110470522); aspartyl-tRNA(Asn)/glutamyl-tRNA(Gln) amidotransferase subunit C: GATC (110481274).
* L-Cysteine => L-Cysteinyl-tRNA(Cys). ATP + L-Cysteine + tRNA(Cys) <=> AMP + Diphosphate + L-Cysteinyl-tRNA(Cys) (R03650, EC 6.1.1.16). Catalysed by cysteinyl-tRNA synthetase: CARS1 (110468655), CARS2 (110478737).
* L-Glutamine => Glutaminyl-tRNA. ATP + L-Glutamine + tRNA(Gln) <=> AMP + Diphosphate + Glutaminyl-tRNA (R03652, EC 6.1.1.18). Catalysed by glutaminyl-tRNA synthetase: QARS1 (110472429).
* Glutaminyl-tRNA => L-Glutamyl-tRNA(Gln). Glutaminyl-tRNA + L-Glutamate + Orthophosphate + ADP <=> L-Glutamyl-tRNA(Gln) + L-Glutamine + ATP + H2O (R03905, EC 6.3.5.7). Catalysed by aspartyl-tRNA(Asn)/glutamyl-tRNA(Gln) amidotransferase subunit A: QRSL1; aspartyl-tRNA(Asn)/glutamyl-tRNA(Gln) amidotransferase subunit B: GATB; aspartyl-tRNA(Asn)/glutamyl-tRNA(Gln) amidotransferase subunit C: GATC.
* Glycine => Glycyl-tRNA(Gly). ATP + Glycine + tRNA(Gly) <=> AMP + Diphosphate + Glycyl-tRNA(Gly) (R03654, EC 6.1.1.14). Catalysed by glycyl-tRNA synthetase: GARS1 (110480019).
* L-Histidine => L-Histidyl-tRNA(His). ATP + L-Histidine + tRNA(His) <=> AMP + Diphosphate + L-Histidyl-tRNA(His) (R03655, EC 6.1.1.21). Catalysed by histidyl-tRNA synthetase: HARS1 (110471346), 110471347.
* L-Isoleucine => L-Isoleucyl-tRNA(Ile). ATP + L-Isoleucine + tRNA(Ile) <=> AMP + Diphosphate + L-Isoleucyl-tRNA(Ile) (R03656, EC 6.1.1.5). Catalysed by isoleucyl-tRNA synthetase: IARS1 (110470659), IARS2 (110479480).
* L-Leucine => L-Leucyl-tRNA. ATP + L-Leucine + tRNA(Leu) <=> AMP + Diphosphate + L-Leucyl-tRNA (R03657, EC 6.1.1.4). Catalysed by leucyl-tRNA synthetase: LARS1 (110477365), LARS2 (110480159).
* L-Lysine => L-Lysyl-tRNA. ATP + L-Lysine + tRNA(Lys) <=> AMP + Diphosphate + L-Lysyl-tRNA (R03658, EC 6.1.1.6). Catalysed by lysyl-tRNA synthetase, class II: KARS1 (110468749).
* L-Methionine => L-Methionyl-tRNA. ATP + L-Methionine + tRNA(Met) <=> AMP + Diphosphate + L-Methionyl-tRNA (R03659, EC 6.1.1.10). Catalysed by methionyl-tRNA synthetase: 110477968, MARS2 (110480093), MARS1 (110481830).
* L-Methionyl-tRNA + 10-Formyltetrahydrofolate <=> Tetrahydrofolate + N-Formylmethionyl-tRNA (R03940, EC 2.1.2.9). Catalysed by methionyl-tRNA formyltransferase: MTFMT (110482955).
* L-Phenylalanine => L-Phenylalanyl-tRNA(Phe). ATP + L-Phenylalanine + tRNA(Phe) <=> AMP + Diphosphate + L-Phenylalanyl-tRNA(Phe) (R03660, EC 6.1.1.20). Catalysed by phenylalanyl-tRNA synthetase alpha chain: FARS2 (110472761), FARSA (110481619); phenylalanyl-tRNA synthetase beta chain: FARSB (110483626).
* L-Proline => L-Prolyl-tRNA(Pro). ATP + L-Proline + tRNA(Pro) <=> AMP + Diphosphate + L-Prolyl-tRNA(Pro) (R03661, EC 6.1.1.15). Catalysed by prolyl-tRNA synthetase: PARS2 (110477303); bifunctional glutamyl/prolyl-tRNA synthetase: EPRS1 (110479482).
* L-Serine => L-Seryl-tRNA(Ser). ATP + L-Serine + tRNA(Ser) <=> AMP + Diphosphate + L-Seryl-tRNA(Ser) (R03662, EC 6.1.1.11). Catalysed by seryl-tRNA synthetase: SARS2 (110478777), SARS1 (110480050).
* L-Threonine => L-Threonyl-tRNA(Thr). ATP + L-Threonine + tRNA(Thr) <=> AMP + Diphosphate + L-Threonyl-tRNA(Thr) (R03663, EC 6.1.1.3). Catalysed by threonyl-tRNA synthetase: 110471404, TARS2 (110476862), TARS1 (110484157).
* L-Tryptophan => L-Tryptophanyl-tRNA(Trp). ATP + L-Tryptophan + tRNA(Trp) <=> AMP + Diphosphate + L-Tryptophanyl-tRNA(Trp) (R03664, EC 6.1.1.2). Catalysed by tryptophanyl-tRNA synthetase: WARS2 (110480785), WARS1 (110481204).
* L-Valine => L-Valyl-tRNA(Val). ATP + L-Valine + tRNA(Val) <=> AMP + Diphosphate + L-Valyl-tRNA(Val) (R03665, EC 6.1.1.9). Catalysed by valyl-tRNA synthetase: VARS2 (110484330).
* L-Aspartate => L-Aspartyl-tRNA(Asp). tRNA(Asp) + L-Aspartate + ATP <=> L-Aspartyl-tRNA(Asp) + Diphosphate + AMP (R05577, EC 6.1.1.12). Catalysed by aspartyl-tRNA synthetase: DARS2 (110478946); aspartyl-tRNA synthetase: DARS1 (110480634).
* L-Glutamate => L-Glutamyl-tRNA(Glu). tRNA(Glu) + L-Glutamate + ATP <=> L-Glutamyl-tRNA(Glu) + Diphosphate + AMP (R05578, EC 6.1.1.17). Catalysed by glutamyl-tRNA synthetase: EARS2 (110479541); bifunctional glutamyl/prolyl-tRNA synthetase: EPRS1.
* L-Serine => L-Seryl-tRNA(Sec). ATP + L-Serine + tRNA(Sec) <=> AMP + Diphosphate + L-Seryl-tRNA(Sec) (R08218, EC 6.1.1.11). Catalysed by seryl-tRNA synthetase: SARS2, SARS1.
* L-Seryl-tRNA(Sec) => O-Phosphoseryl-tRNA(Sec). L-Seryl-tRNA(Sec) + ATP <=> O-Phosphoseryl-tRNA(Sec) + ADP (R08223, EC 2.7.1.164). Catalysed by O-phosphoseryl-tRNA(Sec) kinase: PSTK (110468449).
* O-Phosphoseryl-tRNA(Sec) => L-Selenocysteinyl-tRNA(Sec). O-Phosphoseryl-tRNA(Sec) + Selenophosphoric acid + H2O <=> L-Selenocysteinyl-tRNA(Sec) + 2 Orthophosphate (R08224, EC 2.9.1.2). Catalysed by O-phospho-L-seryl-tRNASec:L-selenocysteinyl-tRNA synthase: SEPSECS (110484007).

## Other genes on the map
* AZ255_gt08 (26897963): tRNA-Ala [K14218]
* AZ255_gt09 (26897964): tRNA-Asn [K14220]
* AZ255_gt13 (26897968): tRNA-Asp [K14221]
* AZ255_gt10 (26897965): tRNA-Cys [K14222]
* AZ255_gt05 (26897960): tRNA-Gln [K14223]
* AZ255_gt22 (26897984): tRNA-Glu [K14224]
* AZ255_gt15 (26897987): tRNA-Gly [K14225]
* AZ255_gt17 (26897982): tRNA-His [K14226]
* AZ255_gt04 (26897978): tRNA-Ile [K14227]
* AZ255_gt03 (26897958): tRNA-Leu [K14228]
* AZ255_gt19 (26897974): tRNA-Leu [K14228]
* AZ255_gt14 (26897986): tRNA-Lys [K14229]
* AZ255_gt06 (26897961): tRNA-Met [K14230]
* AZ255_gt21 (26897976): tRNA-Pro [K14232]
* AZ255_gt18 (26897973): tRNA-Ser [K14233]
* AZ255_gt12 (26897985): tRNA-Ser [K14233]
* AZ255_gt20 (26897988): tRNA-Thr [K14234]
* AZ255_gt07 (26897979): tRNA-Trp [K14235]
* AZ255_gt11 (26897966): tRNA-Tyr [K14236]
* AZ255_gt02 (26897956): tRNA-Val [K14237]
